Pathogenic Escherichia coli infection - Klebsiella grimontii
KEGG pathway kgr05130
Organism: Klebsiella grimontii (Prokaryotes > Bacteria > Enterobacteria > Klebsiella)
Projected from a reference pathway through KEGG orthologs, so not all of it need apply to this organism.
Class: Human Diseases > Infectious disease: bacterial

Enteropathogenic E. coli (EPEC) and enterohemorrhagic E. coli (EHEC) are closely related pathogenic strains of Escherichia coli. The hallmark of EPEC/EHEC infections is induction of attaching and effacing (A/E) lesions that damage intestinal epithelial cells. The capacity to form A/E lesions is encoded mainly by the locus of enterocyte effacement (LEE) pathogenicity island. Tir, Map, EspF, EspG are known LEE-encoded effector proteins secreted via the type III secretion system, which is also LEE-encoded, into the host cell. EPEC and EHEC Tir's link the extracellular bacterium to the cell cytoskeleton. Map and EspF are involved in mitochondrion membrane permeabilization. EspG interacts with tubulins and stimulates microtubule destabilization. LEE-encoded adhesin or intimin (Eae) is exported via the general secretory pathway to the periplasm, where it is inserted into the outer membrane. In addition to Tir, two potential host cell-carried intimin receptors, beta1 integrin (ITGB1) and nucleolin (NCL), have so far been identified. The distinguishing feature of EHEC is the elaboration of Shiga-like toxin (Stx). Stx cleaves ribosomal RNA, thereby disrupting protein synthesis and killing the intoxicated epithelial or endothelial cells.

Genes
- gap (JJJ10_15140): type I glyceraldehyde-3-phosphate dehydrogenase [K00134; EC 1.2.1.12]
- gap (JJJ10_15360): type I glyceraldehyde-3-phosphate dehydrogenase [K00134; EC 1.2.1.12]
- gapA (JJJ10_16540): glyceraldehyde-3-phosphate dehydrogenase [K00134; EC 1.2.1.12]
